Oxidative phosphorylation in Mycetocola lacteus

Class: Energy metabolism. Proteins placed by automatic annotation (unreviewed entries).

Member: cytochrome-c oxidase (EC 7.1.1.9). Genes: ctaD (D9V34_06005, A0A3L7AQP6)
  4 Fe(II)-[cytochrome c] + O2 + 8 H(+)(in) = 4 Fe(III)-[cytochrome c] + 2 H2O + 4 H(+)(out) [RHEA:11436]
